2-Oxopent-4-enoate Metabolism (SMP0460686, PW479266)

Organism: Escherichia coli (strain K12)
Category: Metabolite Pathway / Metabolic
Propagated by homology from SMP0001904

Description
The pathway starts with trans-cinnamate interacting with a hydrogen ion, an oxygen molecule, and a NADH through a cinnamate dioxygenase resulting in a NAD and a cis-3-(3-Carboxyethenyl)-3,5-cyclohexadiene-1,2-diol which then interact together through a 2,3-dihydroxy-2,3-dihydrophenylpropionate dehydrogenase resulting in the release of a hydrogen ion, an NADH molecule and a 2,3 dihydroxy-trans-cinnamate. The second way by which the 2,3 dihydroxy-trans-cinnamate is acquired is through a 3-hydroxy-trans-cinnamate interacting with a hydrogen ion, a NADH and an oxygen molecule through a 3-(3-hydroxyphenyl)propionate 2-hydroxylase resulting in the release of a NAD molecule, a water molecule and a 2,3-dihydroxy-trans-cinnamate. The compound 2,3 dihydroxy-trans-cinnamate then interacts with an oxygen molecule through a 2,3-dihydroxyphenylpropionate 1,2-dioxygenase resulting in a hydrogen ion and a 2-hydroxy-6-oxonona-2,4,7-triene-1,9-dioate. The latter compound then interacts with a water molecule through a 2-hydroxy-6-oxononatrienedioate hydrolase resulting in a release of a hydrogen ion, a fumarate molecule and (2Z)-2-hydroxypenta-2,4-dienoate. The latter compound reacts spontaneously to isomerize into a 2-oxopent-4-enoate. This compound is then hydrated through a 2-oxopent-4-enoate hydratase resulting in a 4-hydroxy-2-oxopentanoate. This compound then interacts with a 4-hydroxy-2-ketovalerate aldolase resulting in the release of a pyruvate, and an acetaldehyde. The acetaldehyde then interacts with a coenzyme A and a NAD molecule through a acetaldehyde dehydrogenase resulting in a hydrogen ion, a NADH and an acetyl-coa which can be incorporated into the TCA cycle

Reactions among these elements
1. (2Z)-2-hydroxypenta-2,4-dienoate => 2-oxopent-4-enoate
2. 2-Hydroxy-2,4-pentadienoate => 2-oxopent-4-enoate
3. trans-Cinnamic acid + Hydrogen Ion + Oxygen + NADH => cis-3-(3-Carboxyethenyl)-3,5-cyclohexadiene-1,2-diol + NAD; catalysed by 3-phenylpropionate dioxygenase system (hcaC, hcaD, hcaF, hcaE)

Proteins
3-phenylpropionate/cinnamic acid dioxygenase ferredoxin subunit (hcaC, P0ABW0); Nitric oxide reductase FlRd-NAD(+) reductase (norW, P37596); 3-phenylpropionate/cinnamic acid dioxygenase subunit beta (hcaF, Q47140); 2-isopropylmalate synthase (leuA, P09151); 2-octaprenylphenol hydroxylase (ubiI, P25535); Oxygenase; Pimeloyl-[acyl-carrier protein] methyl ester esterase; Transcriptional regulator; ATP-dependent 6-phosphofructokinase

Genes in the diagram
envC, hdhA, yeaW, bioH, pfkB

Compounds and other labels in the diagram
(2Z)-2-hydroxypenta-2,4-dienoate; 2-Hydroxy-2,4-pentadienoate; 2-Hydroxy-3-(4-hydroxyphenyl)propenoic acid; 2-Hydroxy-6-ketononadienedicarboxylate; 2-Hydroxy-6-ketononatrienedioate; 2-oxopent-4-enoate; 3-(2,3-dihydroxyphenyl)propanoate; 3-(3-Hydroxyphenyl)propanoic acid; 4-hydroxy-2-oxopentanoate; Acetaldehyde; Acetyl-CoA; cis-3-(3-Carboxyethenyl)-3,5-cyclohexadiene-1,2-diol; Coenzyme A; Fumaric acid; Hydrogen Ion; m-Coumaric acid; NAD; NADH; NAD  H+; Oxygen; Pyruvic acid; Succinic acid; trans-Cinnamic acid; transcriptional regulator; Water

References
PMID 23709220, PMID 1339425, PMID 9278503